AMP biosynthesis via de novo pathway in Marinomonas spartinae

Class: Purine metabolism. Proteins placed by automatic annotation (unreviewed entries).

Sub-pathway: AMP from IMP
Step 1 of 2: adenylosuccinate synthase (EC 6.3.4.4). Genes: purA (MSP8886_01699, A0A1A8TDM9)
  IMP + L-aspartate + GTP = N(6)-(1,2-dicarboxyethyl)-AMP + GDP + phosphate + 2 H(+) [RHEA:15753]
Step 2 of 2: adenylosuccinate lyase (EC 4.3.2.2). Genes: purB (MSP8886_01308, A0A1A8T9S5)
  (2S)-2-[5-amino-1-(5-phospho-beta-D-ribosyl)imidazole-4-carboxamido]succinate = 5-amino-1-(5-phospho-beta-D-ribosyl)imidazole-4-carboxamide + fumarate [RHEA:23920]
  N(6)-(1,2-dicarboxyethyl)-AMP = fumarate + AMP [RHEA:16853]
